Gut microbiome atlas model msp_1400: genome-scale metabolic model of unclassified Catabacter (metagenomic species pangenome msp_1400)
An automatically built model of a metagenomic species pangenome from the Human Gut Microbiome Atlas. It has no gene rules.

The model has 838 reactions, 906 metabolites and 0 genes. Metabolites by compartment: cytosol 786, boundary 119, extracellularC 1.
The model file names no subsystems; reactions are grouped by the subsystem or pathway that their identifiers have in BiGG, VMH, KEGG or MetaCyc, so a group may be only a fragment of its pathway.

Subsystems (reactions, genes):
- Reactions with no subsystem: 214, 0
- Transport: 130, 0
- Exchange and demand reactions: 111, 0
- Purine metabolism: 38, 0
- Pyrimidine metabolism: 30, 0
- Porphyrin and chlorophyll metabolism: 21, 0
- Glycine, serine and threonine metabolism: 16, 0
- Arginine and proline metabolism: 12, 0
- Aminoacyl-tRNA biosynthesis: 12, 0
- Glycolysis / Gluconeogenesis: 11, 0
- Terpenoid backbone biosynthesis: 11, 0
- Cysteine and methionine metabolism: 10, 0
- Lysine biosynthesis: 10, 0
- Fatty acid biosynthesis: 10, 0
- Nicotinate and nicotinamide metabolism: 9, 0
- Starch and sucrose metabolism: 7, 0
- Phenylalanine, tyrosine and tryptophan biosynthesis: 7, 0
- Peptidoglycan biosynthesis: 7, 0
- Alanine, aspartate and glutamate metabolism: 6, 0
- Thiamine metabolism: 6, 0
- Glycerolipid metabolism: 6, 0
- Pantothenate and CoA biosynthesis: 5, 0
- Pyruvate metabolism: 5, 0
- Phenylalanine metabolism: 5, 0
- Amino sugar and nucleotide sugar metabolism: 5, 0
- Lysine degradation: 5, 0
- Glyoxylate and dicarboxylate metabolism: 5, 0
- Glycerophospholipid metabolism: 5, 0
- One carbon pool by folate: 5, 0
- Pentose phosphate pathway: 5, 0
- Butanoate metabolism: 5, 0
- Citrate cycle (TCA cycle): 4, 0
- Glutathione metabolism: 4, 0
- Fatty Acid Degradation: 4, 0
- D-Glutamine and D-glutamate metabolism: 3, 0
- Methane metabolism: 3, 0
- Fructose and mannose metabolism: 3, 0
- Propanoate metabolism: 3, 0
- Valine, leucine and isoleucine degradation: 3, 0
- Benzoate degradation: 3, 0
- Cyanoamino acid metabolism: 3, 0
- Selenocompound metabolism: 3, 0
- Aminobenzoate degradation: 3, 0
- alpha-Linolenic acid metabolism: 3, 0
- Drug metabolism - other enzymes: 3, 0
- Riboflavin metabolism: 2, 0
- Vitamin B6 metabolism: 2, 0
- Taurine and hypotaurine metabolism: 2, 0
- C5-Branched dibasic acid metabolism: 2, 0
- Nitrogen metabolism: 2, 0
- Galactose metabolism: 2, 0
- Carbon fixation in photosynthetic organisms: 2, 0
- Histidine metabolism: 2, 0
- Tyrosine metabolism: 2, 0
- Sphingolipid metabolism: 2, 0
- Naphthalene degradation: 2, 0
- Chloroalkane and chloroalkene degradation: 2, 0
- (aminomethyl)phosphonate degradation: 1, 0
- pyruvate fermentation to acetate and lactate I: 1, 0
- Streptomycin biosynthesis: 1, 0
- Carbon fixation pathways in prokaryotes: 1, 0
- D-Alanine metabolism: 1, 0
- Sulfur metabolism: 1, 0
- Ubiquinone and other terpenoid-quinone biosynthesis: 1, 0
- Valine, leucine and isoleucine biosynthesis: 1, 0
- Synthesis and degradation of ketone bodies: 1, 0
- sedoheptulose bisphosphate bypass: 1, 0
- L-lysine biosynthesis I: 1, 0
- Tryptophan metabolism: 1, 0
- superpathway of seleno-compound metabolism: 1, 0
- D-Arginine and D-ornithine metabolism: 1, 0
- lactose degradation II: 1, 0
- acetyl-CoA fermentation to butanoate II: 1, 0
- Bisphenol degradation: 1, 0
- long-chain fatty acid activation: 1, 0
- N-Glycan biosynthesis: 1, 0
- Pentose and glucuronate interconversions: 1, 0
- Ether lipid metabolism: 1, 0
- Penicillin and cephalosporin biosynthesis: 1, 0
- vancomycin resistance I: 1, 0
- Ascorbate and aldarate metabolism: 1, 0
- Biosynthesis of unsaturated fatty acids: 1, 0
- Styrene degradation: 1, 0
- Geraniol degradation: 1, 0
- superpathway of cytosolic glycolysis (plants), pyruvate dehydrogenase and TCA cycle: 1, 0
- spermine and spermidine degradation I: 1, 0
- superpathway of phospholipid biosynthesis I (bacteria): 1, 0
- Flavone and flavonol biosynthesis: 1, 0
- Retinol metabolism: 1, 0
- Primary bile acid biosynthesis: 1, 0
- ATP biosynthesis: 1, 0
- L-leucine degradation I: 1, 0

Biomass reaction Biomass_Bacteria: 54.613 H2O + 59.98 ATP + 0.001787 NAD + 4.5e-05 NADH + 0.000335 NADPH + 0.000112 NADP + 0.000168 CoA + 0.01128 NH3 + 0.000223 FAD + 0.000223 Pyridoxal phosphate + 0.000223 S-Adenosyl-L-methionine + 0.000279 Acetyl-CoA + 0.2557 L-Glutamate + 0.000223 Heme + 0.003008 Mn2+ + 0.5953 Glycine + 0.003008 Zn2+ + 0.4991 L-Alanine + 0.2091 GTP + 0.3334 L-Lysine + 0.2342 L-Aspartate + 0.000223 GSH + 0.00376 Sulfate + 0.2874 L-Arginine + 0.1298 CTP + 0.2557 L-Glutamine + 0.2097 L-Serine + 0.000223 TPP + 0.003008 Cu2+ + 0.1493 L-Methionine + 0.1401 UTP + 0.004512 Ca2+ + 0.05523 L-Tryptophan + 0.18 L-Phenylalanine + 0.134 L-Tyrosine + 3.1e-05 Malonyl-CoA + 9.8e-05 Succinyl-CoA + 0.08899 L-Cysteine + 0.000223 Tetrahydrofolate + 0.004512 Cl- + 0.4378 L-Leucine + 0.02481 dATP + 0.03327 Putrescine + 0.0921 L-Histidine + 0.000223 5-10-Methylenetetrahydrofolate + 0.2148 L-Proline + 0.2342 L-Asparagine + 0.003008 Co2+ + 0.4119 L-Valine + 0.2465 L-Threonine + 0.000223 10-Formyltetrahydrofolate + 0.000223 Chorismate + 0.000223 Riboflavin + 0.02561 dGTP + 0.007519 Mg + 0.006744 Spermidine + 0.2823 L-Isoleucine + 0.000223 5-Methyltetrahydrofolate + 0.02561 dCTP + 0.02481 TTP + 0.000223 Siroheme + 5.5e-05 Bactoprenyl diphosphate + 0.006767 Fe2+ + 0.006767 fe3 + 0.001345 two linked disacharide tripeptide murein units (uncrosslinked, middle of chain) + 0.000605 two disacharide linked murein units, tripeptide crosslinked tetrapeptide (A2pm->D-ala) (middle of chain) + 0.005381 two linked disacharide tetrapeptide murein units (uncrosslinked, middle of chain) + 0.005448 two disacharide linked murein units, tetrapeptide corsslinked tetrapeptide (A2pm->D-ala) (middle of chain) + 0.000673 three disacharide linked murein units (tetrapeptide crosslinked tetrapeptide (A2pm->D-ala) & tetrapeptide corsslinked tetrapeptide (A2pm->D-ala)) (middle of chain) => 59.81 ADP + 58.8062 Phosphate + 0.7498 PPi + 59.81 H+ + Biomass